Complex: Predicted complex C1QTNF6-PLOD1
Organism: Homo sapiens
Complex Portal accession: CPX-20077

Components:
1. PLOD1 (Procollagen-lysine,2-oxoglutarate 5-dioxygenase 1, UniProt Q02809)
2. C1QTNF6 (Complement C1q tumor necrosis factor-related protein 6, UniProt Q9BXI9)

hu.MAP: huMAP3_08975.1
Evidence: machine learning method evidence used in automatic assertion (ECO:0008004)